16S rRNA modification in Candidatus Parcubacteria bacterium

Genome GCA_025999335.1 (Other_Bacteria); 3 of 16 orthologous groups present.

- RsmA, 16S rRNA A1518 and A1519 N6-dimethyltransferase RsmA/KsgA/DIM1 (COG0030; EC 2.1.1.182): KatS3mg097_162 (BCX15270.1, 240 aa)
  adenosine(1518)/adenosine(1519) in 16S rRNA + 4 S-adenosyl-L-methionine = N(6)-dimethyladenosine(1518)/N(6)-dimethyladenosine(1519) in 16S rRNA + 4 S-adenosyl-L-homocysteine + 4 H(+)
- RmsH, 16S rRNA C1402 N4-methylase RsmH (COG0275; EC 2.1.1.199): KatS3mg097_065 (BCX15173.1, 294 aa)
  cytidine(1402) in 16S rRNA + S-adenosyl-L-methionine = N(4)-methylcytidine(1402) in 16S rRNA + S-adenosyl-L-homocysteine + H(+)
- RsmI, 16S rRNA C1402 (ribose-2'-O) methylase RsmI (COG0313; EC 2.1.1.198): KatS3mg097_534 (BCX15642.1, 218 aa)
  cytidine(1402) in 16S rRNA + S-adenosyl-L-methionine = 2'-O-methylcytidine(1402) in 16S rRNA + S-adenosyl-L-homocysteine + H(+)
Not found in this genome: RsmB (COG0144), RsmC (COG2813), RsmD (COG0742), RsmE (COG1385), RsmG (COG0357), RimM (COG0806), RsuA (COG1187), IMP4 (COG2136), Nop10 (COG2260), YbeY (COG0319), Tsr3 (COG2042), GAR1 (COG3277), RlmE (COG0293)
